Organism: Streptococcus pneumoniae D39. Proteins placed by automatic annotation (unreviewed entries).

Sub-pathway: pyruvate from D-glyceraldehyde 3-phosphate
Step 5 of 5: pyruvate kinase (EC 2.7.1.40). Genes: pyk (SPD_0790, A0A0H2ZQE0)
  pyruvate + ATP = phosphoenolpyruvate + ADP + H(+) [RHEA:18157]

Pathway: glycolysis (carbohydrate degradation) in Streptococcus pneumoniae D39.
